Pathway: Inositol phosphate metabolism - Desulfosporosinus meridiei
KEGG pathway dmi00562
Organism: Desulfosporosinus meridiei (Prokaryotes > Bacteria > Clostridia > Desulfosporosinus)
Genes are placed on KEGG's reference pathway by orthology. The organism may not use every step.
Class: Metabolism > Carbohydrate metabolism

Reactions:
- 1-Phosphatidyl-D-myo-inositol => Inositol 1-phosphate. 1-Phosphatidyl-D-myo-inositol + H2O <=> Inositol 1-phosphate + 1,2-Diacyl-sn-glycerol (R03332, EC 3.1.4.3). Catalysed by phospholipase C: Desmer_2498.
- Glycerone phosphate => D-Glyceraldehyde 3-phosphate. D-Glyceraldehyde 3-phosphate <=> Glycerone phosphate (R01015, EC 5.3.1.1). Catalysed by triosephosphate isomerase (TIM): Desmer_4498.
